Pathway: Nonribosomal peptide structures - Lactobacillus jensenii
KEGG pathway lje01054
Organism: Lactobacillus jensenii (Prokaryotes > Bacteria > Bacilli > Lactobacillus)
Genes are placed on KEGG's reference pathway by orthology. The organism may not use every step.
Class: Metabolism > Metabolism of terpenoids and polyketides

[Genes]
* BUE77_07710: aspartate racemase [K01779; EC 5.1.1.13]
